A KEGG organism pathway
Organism: Alnus glutinosa (common alder) (Eukaryotes > Plants > Eudicots > Birch family)
Genes are placed on KEGG's reference pathway by orthology. The organism may not use every step.

## Interactions and regulation (reference wiring, genes placed by orthology)
- 133862922 [PABPC] group (133862922 [PABPC], 133866792 [PABPC], 133867160 [PABPC], 133873001 [PABPC], 133881450 [PABPC]) activates 133866902 [CNOT7_8] group (133866902 [CNOT7_8], 133868952 [CNOT7_8], 133868953 [CNOT7_8], 133868954 [CNOT7_8], 133870880 [CNOT7_8], 133872319 [CNOT7_8], 133877574 [CNOT7_8], 133878910 [CNOT7_8], 133878913 [CNOT7_8], 133878918 [CNOT7_8], 133878932 [CNOT7_8], 133878934 [CNOT7_8], 133878939 [CNOT7_8], 133878941 [CNOT7_8]).

## Genes
- 133851802: uncharacterized protein LOC133851802 [K07573]
- 133851153: exosome complex component RRP4 homolog [K03679]
- 133875155: uncharacterized protein LOC133875155 [K03681]
- 133872647: uncharacterized protein LOC133872647 [K12586]
- 133878151: exosome complex component RRP41-like [K12587]
- 133863551: uncharacterized protein LOC133863551 isoform X1 [K12589]
- 133880138: uncharacterized protein LOC133880138 isoform X1 [K12589]
- 133864787: exosome complex component RRP41 homolog [K11600]
- 133870939: exosome complex exonuclease RRP46 homolog isoform X1 [K12590]
- 133878659: exosome complex component RRP45A-like [K03678]
- 133851632: exosome complex exonuclease RRP44 homolog A isoform X1 [K12585; EC 3.1.13.-]
- 133872563: protein RRP6-like 2 [K12591; EC 3.1.13.-]
- 133870860: uncharacterized protein LOC133870860 [K12592]
- 133878095: uncharacterized protein LOC133878095 [K12593]
- 133874889: uncharacterized protein LOC133874889 [K03514; EC 2.7.7.19]
- 133865841: DExH-box ATP-dependent RNA helicase DExH10 [K12598; EC 5.6.2.6]
- 133881664: DExH-box ATP-dependent RNA helicase DExH9 [K12598; EC 5.6.2.6]
- 133878582: DExH-box ATP-dependent RNA helicase DExH11 [K12599; EC 5.6.2.6]
- 133870537: tetratricopeptide repeat protein SKI3 [K12600]
- 133856880: WD repeat-containing protein VIP3 [K12602]
- 133854183: carbon catabolite repressor protein 4 homolog 4-like isoform X1 [K12603; EC 3.1.13.4]
- 133870256: carbon catabolite repressor protein 4 homolog 1-like isoform X1 [K12603; EC 3.1.13.4]
- 133872739: carbon catabolite repressor protein 4 homolog 1 [K12603; EC 3.1.13.4]
- 133879752: uncharacterized protein LOC133879752 isoform X1 [K12604]
- 133877436: probable NOT transcription complex subunit VIP2 isoform X1 [K12605]
- 133872659: general negative regulator of transcription subunit 3 isoform X1 [K12580]
- 133877121: uncharacterized protein LOC133877121 isoform X1 [K10643; EC 2.3.2.27]
- 133866902: probable CCR4-associated factor 1 homolog 6 [K12581]
- 133868952: probable CCR4-associated factor 1 homolog 11 [K12581]
- 133868953: probable CCR4-associated factor 1 homolog 11 [K12581]
- 133868954: probable CCR4-associated factor 1 homolog 11 [K12581]
- 133870880: probable CCR4-associated factor 1 homolog 6 [K12581]
- 133872319: probable CCR4-associated factor 1 homolog 11 [K12581]
- 133877574: probable CCR4-associated factor 1 homolog 9 [K12581]
- 133878910: probable CCR4-associated factor 1 homolog 11 [K12581]
- 133878913: probable CCR4-associated factor 1 homolog 11 [K12581]
- 133878918: probable CCR4-associated factor 1 homolog 11 [K12581]
- 133878932: probable CCR4-associated factor 1 homolog 11 [K12581]
- 133878934: probable CCR4-associated factor 1 homolog 11 [K12581]
- 133878939: probable CCR4-associated factor 1 homolog 11 [K12581]
- 133878941: probable CCR4-associated factor 1 homolog 11 [K12581]
- 133859276: cell differentiation protein rcd1-like [K12606]
- 133875568: uncharacterized protein LOC133875568 isoform X1 [K12606]
- 133856934: uncharacterized protein LOC133856934 [K12607]
- 133852771: ABC transporter I family member 20 [K12608]
- 133858146: ABC transporter I family member 19 [K12608]
- 133852469: DExH-box ATP-dependent RNA helicase DExH5, mitochondrial [K14442; EC 5.6.2.6]
- 133861574: DExH-box ATP-dependent RNA helicase DExH6-like isoform X1 [K14442; EC 5.6.2.6]
- 133865258: DExH-box ATP-dependent RNA helicase DExH3-like isoform X1 [K14442; EC 5.6.2.6]
- 133872795: DExH-box ATP-dependent RNA helicase DExH1 isoform X1 [K14442; EC 5.6.2.6]
- 133879609: DExH-box ATP-dependent RNA helicase DExH3 [K14442; EC 5.6.2.6]
- 133876025: poly(A)-specific ribonuclease PARN isoform X1 [K01148; EC 3.1.13.4]
- 133878772: poly(A)-specific ribonuclease PARN-like isoform X1 [K01148; EC 3.1.13.4]
- 133862922: polyadenylate-binding protein 4 [K13126]
- 133866792: polyadenylate-binding protein 3 [K13126]
- 133867160: polyadenylate-binding protein 2-like [K13126]
- 133873001: polyadenylate-binding protein 7 [K13126]
- 133881450: polyadenylate-binding protein 8-like isoform X1 [K13126]
- 133874028: mRNA-decapping enzyme-like protein [K12611; EC 3.-.-.-]
- 133878510: mRNA-decapping enzyme-like protein [K12611; EC 3.-.-.-]
- 133864454: mRNA-decapping enzyme subunit 2 [K12613; EC 3.6.1.62]
- 133863062: DEAD-box ATP-dependent RNA helicase 8 [K12614; EC 5.6.2.7]
- 133868452: enhancer of mRNA-decapping protein 4-like [K12616]
- 133875943: enhancer of mRNA-decapping protein 4 [K12616]
- 133860351: protein PAT1 homolog 2-like [K12617]
- 133875546: protein PAT1 homolog [K12617]
- 133861521: 5'-3' exoribonuclease 4-like isoform X1 [K12619; EC 3.1.13.-]
- 133872064: 5'-3' exoribonuclease 3 isoform X1 [K12619; EC 3.1.13.-]
- 133857634: sm-like protein LSM1B [K12620]
- 133863985: sm-like protein LSM1B [K12620]
- 133879879: sm-like protein LSM1B [K12620]
- 133879880: sm-like protein LSM1B [K12620]
- 133851117: sm-like protein LSM2 [K12621]
- 133866633: sm-like protein LSM3A [K12622]
- 133851287: sm-like protein LSM4 [K12623]
- 133856646: sm-like protein LSM5 [K12624]
- 133875608: sm-like protein LSM36B [K12625]
- 133877953: sm-like protein LSM7 [K12626]
- 133879900: sm-like protein LSM7 [K12626]
- 133861869: enolase [K01689; EC 4.2.1.11]
- 133866442: enolase 1, chloroplastic [K01689; EC 4.2.1.11]
- 133872843: enolase [K01689; EC 4.2.1.11]
- 133878559: cytosolic enolase 3 [K01689; EC 4.2.1.11]
- 133859871: polyribonucleotide nucleotidyltransferase 2, mitochondrial [K00962; EC 2.7.7.8]
- 133872986: polyribonucleotide nucleotidyltransferase 1, chloroplastic [K00962; EC 2.7.7.8]
- 133878170: uncharacterized protein LOC133878170 [K03654; EC 5.6.2.4]
- 133857638: ATP-dependent 6-phosphofructokinase 3-like [K00850; EC 2.7.1.11]
- 133857639: ATP-dependent 6-phosphofructokinase 3-like isoform X1 [K00850; EC 2.7.1.11]
- 133863640: ATP-dependent 6-phosphofructokinase 3-like [K00850; EC 2.7.1.11]
- 133863658: ATP-dependent 6-phosphofructokinase 5, chloroplastic [K00850; EC 2.7.1.11]
- 133868440: ATP-dependent 6-phosphofructokinase 2-like [K00850; EC 2.7.1.11]
- 133868617: ATP-dependent 6-phosphofructokinase 2-like [K00850; EC 2.7.1.11]
- 133870682: LOW QUALITY PROTEIN: ATP-dependent 6-phosphofructokinase 3-like [K00850; EC 2.7.1.11]
- 133870787: ATP-dependent 6-phosphofructokinase 4, chloroplastic [K00850; EC 2.7.1.11]
- 133881571: heat shock 70 kDa protein, mitochondrial [K04043]
- 133857789: chaperonin CPN60-2, mitochondrial-like [K04077; EC 5.6.1.7]
- 133858457: chaperonin 60 subunit beta 4, chloroplastic [K04077; EC 5.6.1.7]
- 133863025: chaperonin CPN60-like 2, mitochondrial isoform X1 [K04077; EC 5.6.1.7]
- 133868515: chaperonin 60 subunit beta 2, chloroplastic [K04077; EC 5.6.1.7]
- 133869544: chaperonin 60 subunit alpha 2, chloroplastic [K04077; EC 5.6.1.7]
- 133872791: chaperonin CPN60-2, mitochondrial [K04077; EC 5.6.1.7]
- 133877450: ruBisCO large subunit-binding protein subunit alpha [K04077; EC 5.6.1.7]
- 133877871: ruBisCO large subunit-binding protein subunit beta, chloroplastic [K04077; EC 5.6.1.7]
- 133880756: small ribosomal subunit protein cS22 [K28431]

This pathway is RNA degradation - Alnus glutinosa (common alder).
KEGG pathway aglu03018
Class: Genetic Information Processing > Folding, sorting and degradation

The correct processing, quality control and turnover of cellular RNA molecules are critical to many aspects in the expression of genetic information. In eukaryotes, two major pathways of mRNA decay exist and both pathways are initiated by poly(A) shortening of the mRNA. In the 5' to 3' pathway, this is followed by decapping which then permits the 5' to 3' exonucleolytic degradation of transcripts. In the 3' to 5' pathway, the exosome, a large multisubunit complex, plays a key role. The exosome exists in archaeal cells, too. In bacteria, endoribonuclease E, a key enzyme involved in RNA decay and processing, organizes a protein complex called degradosome. RNase E or R interacts with the phosphate-dependent exoribonuclease polynucleotide phosphorylase, DEAD-box helicases, and additional factors in the RNA-degrading complex.
